Organism: Homo sapiens

Components:
- FKBP10 (Peptidyl-prolyl cis-trans isomerase FKBP10, UniProt Q96AY3)
- UGGT2 (UDP-glucose:glycoprotein glucosyltransferase 2, UniProt Q9NYU1)

hu.MAP: huMAP3_02440.1
Evidence: machine learning method evidence used in automatic assertion (ECO:0008004)

Complex: Predicted complex FKBP10-UGGT2
Complex Portal accession: CPX-22687